A KEGG organism pathway
Organism: Streptomyces griseus (Prokaryotes > Bacteria > Actinomycetota > Streptomyces)
Derived from the reference map by orthology, which does not show that the pathway is active here.

Reactions
- Daidzin => Daidzein. Daidzin + H2O <=> Daidzein + beta-D-Glucose (R13051, EC 3.2.1.21). Catalysed by beta-glucosidase: SGR_3126; beta-glucosidase: SGR_1431, SGR_1972, SGR_2426, SGR_3215, SGR_371, SGR_4738, SGR_752.
- Genistin => Genistein. Genistin + H2O <=> Genistein + beta-D-Glucose (R13052, EC 3.2.1.21). Catalysed by beta-glucosidase: SGR_3126; beta-glucosidase: SGR_1431, SGR_1972, SGR_2426, SGR_3215, SGR_371, SGR_4738, SGR_752.
- Isoquercitrin => Quercetin. Isoquercitrin + H2O <=> Quercetin + beta-D-Glucose (R13065, EC 3.2.1.21). Catalysed by beta-glucosidase: SGR_3126; beta-glucosidase: SGR_1431, SGR_1972, SGR_2426, SGR_3215, SGR_371, SGR_4738, SGR_752.
- Naringenin 7-O-beta-D-glucoside => Naringenin. Naringenin 7-O-beta-D-glucoside + H2O <=> Naringenin + beta-D-Glucose (R13081, EC 3.2.1.21). Catalysed by beta-glucosidase: SGR_3126; beta-glucosidase: SGR_1431, SGR_1972, SGR_2426, SGR_3215, SGR_371, SGR_4738, SGR_752.

This pathway is Degradation of flavonoids - Streptomyces griseus.
KEGG pathway sgr00946
Class: Metabolism > Biosynthesis of other secondary metabolites
